One subsystem of EMBL GEMs Bacillus gobiensis FJAT 4402, a genome-scale metabolic model of Bacillus gobiensis FJAT 4402: 3 reactions and 4 genes.
The model file names no subsystems; reactions are grouped by the subsystem or pathway that their identifiers have in BiGG, VMH, KEGG or MetaCyc, so a group may be only a fragment of its pathway.

reaction | equation | compartment | EC | gene rule | PMID
Alcohol dehydrogenase  glycerol  NADP | D-Glyceraldehyde + H+ + NADPH -> Glycerol + NADP+ | cytosol | 1.1.1.72 | WP_053602203.1 or WP_053604774.1 | -
Dihydroxyacetone kinase | ATP + Dihydroxyacetone -> ADP + Dihydroxyacetone phosphate + H+ | cytosol | 2.7.1.29 | WP_053602107.1 | -
D-Glyceraldehyde dehydrogenase | D-Glyceraldehyde + H2O + NAD+ -> (R)-Glycerate + 2 H+ + NADH | cytosol | 1.2.1.3 | WP_098945339.1 | -

Subsystem: Glycerolipid metabolism